Pathway: Pyrimidine metabolism - Planococcus donghaensis
KEGG pathway pdg00240
Organism: Planococcus donghaensis (Prokaryotes > Bacteria > Bacilli > Planococcus)
Projected from a reference pathway through KEGG orthologs, so not all of it need apply to this organism.
Class: Metabolism > Nucleotide metabolism

## Pyrimidine ribonucleotide biosynthesis, UMP => UDP/UTP,CDP/CTP (module M00052, complete in this genome)
(1) UMP <=> UDP. ATP + UMP <=> ADP + UDP (R00158, EC 2.7.4.22). Catalysed by uridylate kinase: BCM40_05755.
(2) UDP <=> UTP. ATP + UDP <=> ADP + UTP (R00156, EC 2.7.4.6). Catalysed by nucleoside-diphosphate kinase: BCM40_06305.
(3) UTP => CTP. ATP + UTP + Ammonia <=> ADP + Orthophosphate + CTP (R00571, EC 6.3.4.2). Catalysed by CTP synthase: BCM40_03100. Alternatively: ATP + UTP + L-Glutamine + H2O <=> ADP + Orthophosphate + CTP + L-Glutamate (R00573, EC 6.3.4.2). Catalysed by CTP synthase: BCM40_03100.
(4) CTP <=> CDP. ATP + CDP <=> ADP + CTP (R00570, EC 2.7.4.6). Catalysed by nucleoside-diphosphate kinase: BCM40_06305.

## Deoxyribonucleotide biosynthesis, ADP/GDP/CDP/UDP => dATP/dGTP/dCTP/dUTP (module M00053, complete in this genome)
(1) ADP => dADP. dADP + Thioredoxin disulfide + H2O <=> Thioredoxin + ADP (R02017, EC 1.17.4.1). Catalysed by ribonucleoside-diphosphate reductase alpha chain: BCM40_00755, BCM40_08820; ribonucleoside-diphosphate reductase beta chain: BCM40_00760.
(2) dADP => dATP. ATP + dADP <=> ADP + dATP (R01137, EC 2.7.4.6). Catalysed by nucleoside-diphosphate kinase: BCM40_06305.
(3) New starting compound: GDP => dGDP. dGDP + Thioredoxin disulfide + H2O <=> GDP + Thioredoxin (R02019, EC 1.17.4.1). Catalysed by ribonucleoside-diphosphate reductase alpha chain: BCM40_00755, BCM40_08820; ribonucleoside-diphosphate reductase beta chain: BCM40_00760.
(4) dGDP => dGTP. ATP + dGDP <=> ADP + dGTP (R01857, EC 2.7.4.6). Catalysed by nucleoside-diphosphate kinase: BCM40_06305.
(5) New starting compound: CDP => dCDP. dCDP + Thioredoxin disulfide + H2O <=> Thioredoxin + CDP (R02024, EC 1.17.4.1). Catalysed by ribonucleoside-diphosphate reductase alpha chain: BCM40_00755, BCM40_08820; ribonucleoside-diphosphate reductase beta chain: BCM40_00760.
(6) dCDP <=> dCTP. ATP + dCDP <=> ADP + dCTP (R02326, EC 2.7.4.6). Catalysed by nucleoside-diphosphate kinase: BCM40_06305.
(7) New starting compound: UDP => dUDP. dUDP + Thioredoxin disulfide + H2O <=> Thioredoxin + UDP (R02018, EC 1.17.4.1). Catalysed by ribonucleoside-diphosphate reductase alpha chain: BCM40_00755, BCM40_08820; ribonucleoside-diphosphate reductase beta chain: BCM40_00760.
(8) dUDP <=> dUTP. ATP + dUDP <=> ADP + dUTP (R02331, EC 2.7.4.6). Catalysed by nucleoside-diphosphate kinase: BCM40_06305.

## De novo pyrimidine biosynthesis, glutamine (+ PRPP) => UMP (module M00051, partly present)
(1) L-Glutamine => Carbamoyl phosphate. 2 ATP + L-Glutamine + HCO3- + H2O <=> 2 ADP + Orthophosphate + L-Glutamate + Carbamoyl phosphate (R00575, EC 6.3.5.5). Catalysed by carbamoyl-phosphate synthase large subunit: BCM40_05465, BCM40_15830; carbamoyl-phosphate synthase small subunit: BCM40_05460, BCM40_15825.
(2) Carbamoyl phosphate => N-Carbamoyl-L-aspartate. Carbamoyl phosphate + L-Aspartate <=> Orthophosphate + N-Carbamoyl-L-aspartate (R01397, EC 2.1.3.2). Catalysed by aspartate carbamoyltransferase catalytic subunit: BCM40_05450.
(3) N-Carbamoyl-L-aspartate <=> (S)-Dihydroorotate. (S)-Dihydroorotate + H2O <=> N-Carbamoyl-L-aspartate (R01993, EC 3.5.2.3). Catalysed by dihydroorotase: BCM40_05455.
(4) (S)-Dihydroorotate <=> Orotate. (S)-Dihydroorotate + NAD+ <=> Orotate + H+ + NADH (R01869, EC 1.3.1.14). Catalysed by dihydroorotate dehydrogenase electron transfer subunit: BCM40_05470; dihydroorotate dehydrogenase (NAD+) catalytic subunit: BCM40_05475.
(5) Orotate + 5-Phospho-alpha-D-ribose 1-diphosphate <=> Orotidine 5'-phosphate. Orotidine 5'-phosphate + Diphosphate <=> Orotate + 5-Phospho-alpha-D-ribose 1-diphosphate (R01870, EC 2.4.2.10). Catalysed by orotate phosphoribosyltransferase: BCM40_05485.
(6) Orotidine 5'-phosphate => UMP. Orotidine 5'-phosphate <=> UMP + CO2 (R00965, EC 4.1.1.23). Catalysed by orotidine-5'-phosphate decarboxylase: BCM40_05480.

## Pyrimidine deoxyribonucleotide biosynthesis, UDP => dTTP (module M00938, partly present)
(1) UDP => dUDP. Reaction R02018 (BCM40_00755, BCM40_08820, BCM40_00760), as in step 7 of module M00053.
(2) dUDP <=> dUTP. Reaction R02331 (BCM40_06305), as in step 8 of module M00053.
(3) dUTP => dUMP. Reaction R02100. No gene is listed for this step.
(4) dUMP => dTMP. dUMP + 5,10-Methylenetetrahydrofolate <=> Dihydrofolate + dTMP (R02101, EC 2.1.1.45). Catalysed by thymidylate synthase: BCM40_07110.
(5) dTMP => dTDP. ATP + dTMP <=> ADP + dTDP (R02094, EC 2.7.4.9). Catalysed by dTMP kinase: BCM40_15975.
(6) dTDP <=> dTTP. ATP + dTDP <=> ADP + dTTP (R02093, EC 2.7.4.6). Catalysed by nucleoside-diphosphate kinase: BCM40_06305.

## Further reactions
3-Ureidopropionate => beta-Alanine. 3-Ureidopropionate + H2O <=> beta-Alanine + CO2 + Ammonia (R00905, EC 3.5.1.6). Catalysed by beta-ureidopropionase / N-carbamoyl-L-amino-acid hydrolase: BCM40_04395.
(R)-3-Ureidoisobutyrate => (R)-3-Amino-2-methylpropanoate. (R)-3-Ureidoisobutyrate + H2O <=> (R)-3-Amino-2-methylpropanoate + CO2 + Ammonia (R04666, EC 3.5.1.6). Catalysed by beta-ureidopropionase / N-carbamoyl-L-amino-acid hydrolase: BCM40_04395.
Uracil => UMP. UMP + Diphosphate <=> Uracil + 5-Phospho-alpha-D-ribose 1-diphosphate (R00966, EC 2.4.2.9). Catalysed by uracil phosphoribosyltransferase: BCM40_03190; pyrimidine operon attenuation protein / uracil phosphoribosyltransferase: BCM40_05440.
Uridine => UMP. ATP + Uridine <=> ADP + UMP (R00964, EC 2.7.1.48). Catalysed by uridine kinase: BCM40_09260.
Uracil <=> Pseudouridine 5'-phosphate. Uracil + D-Ribose 5-phosphate <=> Pseudouridine 5'-phosphate + H2O (R01055, EC 4.2.1.70). Catalysed by pseudouridylate synthase: BCM40_11735.
Uridine => UMP. UTP + Uridine <=> UDP + UMP (R00967). Catalysed by uridine kinase: BCM40_09260.
Uridine => UMP. GTP + Uridine <=> GDP + UMP (R00968, EC 2.7.1.48). Catalysed by uridine kinase: BCM40_09260.
Uridine => UMP. ITP + Uridine <=> IDP + UMP (R00970). Catalysed by uridine kinase: BCM40_09260.
Uridine <=> Uracil. Uridine + Orthophosphate <=> Uracil + alpha-D-Ribose 1-phosphate (R01876, EC 2.4.2.2). Catalysed by pyrimidine-nucleoside phosphorylase: deoA (BCM40_06115).
Uridine => UMP. dGTP + Uridine <=> dGDP + UMP (R01880). Catalysed by uridine kinase: BCM40_09260.
Uridine => UMP. dTTP + Uridine <=> dTDP + UMP (R02097). Catalysed by uridine kinase: BCM40_09260.
Uridine => UMP. dCTP + Uridine <=> dCDP + UMP (R02327). Catalysed by uridine kinase: BCM40_09260.
Uridine => UMP. dUTP + Uridine <=> dUDP + UMP (R02332). Catalysed by uridine kinase: BCM40_09260.
dUMP => dUDP. ATP + dUMP <=> ADP + dUDP (R02098, EC 2.7.4.9). Catalysed by dTMP kinase: BCM40_15975.
Deoxyuridine => dUMP. ATP + Deoxyuridine <=> ADP + dUMP (R02099, EC 2.7.1.21). Catalysed by thymidine kinase: BCM40_03145.
Deoxyuridine <=> Uracil. Deoxyuridine + Orthophosphate <=> Uracil + 2-Deoxy-D-ribose 1-phosphate (R02484, EC 2.4.2.2). Catalysed by pyrimidine-nucleoside phosphorylase: deoA.
Thymidine => dTMP. ATP + Thymidine <=> ADP + dTMP (R01567, EC 2.7.1.21). Catalysed by thymidine kinase: BCM40_03145.
Thymidine <=> Thymine + 2-Deoxy-D-ribose 1-phosphate. Thymidine + Orthophosphate <=> Thymine + 2-Deoxy-D-ribose 1-phosphate (R01570, EC 2.4.2.2). Catalysed by pyrimidine-nucleoside phosphorylase: deoA.
dTTP => dTMP. dTTP + H2O <=> dTMP + Diphosphate (R11323, EC 3.6.1.-). Catalysed by nucleoside triphosphate pyrophosphatase: BCM40_09490.
UTP => UMP. UTP + H2O <=> UMP + Diphosphate (R00662, EC 3.6.1.-). Catalysed by nucleoside triphosphate pyrophosphatase: BCM40_09490.
CTP => CMP. CTP + H2O <=> CMP + Diphosphate (R00515, EC 3.6.1.-). Catalysed by nucleoside triphosphate pyrophosphatase: BCM40_09490.
Cytosine <=> Cytidine. Cytidine + Orthophosphate <=> Cytosine + alpha-D-Ribose 1-phosphate (R02296, EC 2.4.2.2). Catalysed by pyrimidine-nucleoside phosphorylase: deoA.
Cytidine => CMP. ATP + Cytidine <=> ADP + CMP (R00513, EC 2.7.1.48). Catalysed by uridine kinase: BCM40_09260.
Cytidine => CMP. UTP + Cytidine <=> UDP + CMP (R00516). Catalysed by uridine kinase: BCM40_09260.
CMP <=> CDP. ATP + CMP <=> ADP + CDP (R00512, EC 2.7.4.25). Catalysed by CMP/dCMP kinase: BCM40_06235.
dCMP => dUMP. dCMP + H2O <=> dUMP + Ammonia (R01663, EC 3.5.4.12). Catalysed by dCMP deaminase: BCM40_09185.
Deoxycytidine => dCMP. ATP + Deoxycytidine <=> ADP + dCMP (R01666, EC 2.7.1.74). Catalysed by deoxyadenosine/deoxycytidine kinase: BCM40_16035.
dCMP <=> dCDP. ATP + dCMP <=> ADP + dCDP (R01665, EC 2.7.4.25). Catalysed by CMP/dCMP kinase: BCM40_06235.
2'-Deoxy-5-hydroxymethylcytidine-5'-diphosphate => 2'-Deoxy-5-hydroxymethylcytidine-5'-triphosphate. 2'-Deoxy-5-hydroxymethylcytidine-5'-diphosphate + ATP <=> 2'-Deoxy-5-hydroxymethylcytidine-5'-triphosphate + ADP (R00139, EC 2.7.4.6). Catalysed by nucleoside-diphosphate kinase: BCM40_06305.
Deoxycytidine => Deoxyuridine. Deoxycytidine + H2O <=> Deoxyuridine + Ammonia (R02485, EC 3.5.4.5). Catalysed by cytidine deaminase: BCM40_09080.
Cytidine => CMP. GTP + Cytidine <=> GDP + CMP (R00517, EC 2.7.1.48). Catalysed by uridine kinase: BCM40_09260.
Cytidine => CMP. dATP + Cytidine <=> dADP + CMP (R01548). Catalysed by uridine kinase: BCM40_09260.
Cytidine => Uridine. Cytidine + H2O <=> Uridine + Ammonia (R01878, EC 3.5.4.5). Catalysed by cytidine deaminase: BCM40_09080.
Cytidine => CMP. dGTP + Cytidine <=> dGDP + CMP (R02091). Catalysed by uridine kinase: BCM40_09260.
Cytidine => CMP. dCTP + Cytidine <=> dCDP + CMP (R02371). Catalysed by uridine kinase: BCM40_09260.
Cytidine => CMP. dUTP + Cytidine <=> dUDP + CMP (R02372). Catalysed by uridine kinase: BCM40_09260.
2',3'-Cyclic UMP => 3'-UMP. 2',3'-Cyclic UMP + H2O <=> 3'-UMP (R03538, EC 3.1.4.16). Catalysed by 2',3'-cyclic-nucleotide 2'-phosphodiesterase: BCM40_05950.
2',3'-Cyclic CMP => 3'-CMP. 2',3'-Cyclic CMP + H2O <=> 3'-CMP (R03929, EC 3.1.4.16). Catalysed by 2',3'-cyclic-nucleotide 2'-phosphodiesterase: BCM40_05950.

## Modules complete in this genome
Pyrimidine ribonucleotide biosynthesis, UMP => UDP/UTP,CDP/CTP (M00052)
Deoxyribonucleotide biosynthesis, ADP/GDP/CDP/UDP => dATP/dGTP/dCTP/dUTP (M00053)
